# Phytohormone action > auxin > biosynthesis

Organism: Zostera marina
Source: MapMan bin assignment (PLAZA 5.0)

Phytohormone action > auxin > biosynthesis > indole-3-pyruvic acid (IPyA) pathway (10):
Zosma05g31190, Zosma04g25860, Zosma01g29810, Zosma01g06240, Zosma06g06220, Zosma01g06000, Zosma05g27350, Zosma02g06810, Zosma06g02500, Zosma05g07370

Phytohormone action > auxin > biosynthesis > indole-3-acetamide (IAM) pathway (1):
Zosma03g17020

Identifier: 11.2.1
Parent bin: Phytohormone action > auxin
Child terms with annotated genes: Phytohormone action > auxin > biosynthesis > indole-3-pyruvic acid (IPyA) pathway (10); Phytohormone action > auxin > biosynthesis > indole-3-acetamide (IAM) pathway (1)
